A KEGG organism pathway
Organism: Nocardioides jishulii (Prokaryotes > Bacteria > Actinomycetota > Nocardioides)
Genes are placed on KEGG's reference pathway by orthology. The organism may not use every step.
Only part of this genome's gene assignments is listed here.

[Reactions]
3-Hydroxy-3-(4-methylpent-3-en-1-yl)glutaryl-CoA => 7-Methyl-3-oxo-6-octenoyl-CoA. 3-Hydroxy-3-(4-methylpent-3-en-1-yl)glutaryl-CoA <=> 7-Methyl-3-oxo-6-octenoyl-CoA + Acetate (R08090, EC 4.1.3.4). Catalysed by hydroxymethylglutaryl-CoA lyase: FCL41_00375, FCL41_08930.
7-Methyl-3-oxo-6-octenoyl-CoA => 5-Methylhex-4-enoyl-CoA. 7-Methyl-3-oxo-6-octenoyl-CoA + CoA <=> 5-Methylhex-4-enoyl-CoA + Acetyl-CoA (R08091, EC 2.3.1.16). Catalysed by acetyl-CoA acyltransferase: FCL41_06890.
(2E)-5-Methylhexa-2,4-dienoyl-CoA => 3-Hydroxy-5-methylhex-4-enoyl-CoA. (2E)-5-Methylhexa-2,4-dienoyl-CoA + H2O <=> 3-Hydroxy-5-methylhex-4-enoyl-CoA (R08093, EC 4.2.1.17). Catalysed by enoyl-CoA hydratase: FCL41_11210, FCL41_11960.
5-Methyl-3-oxo-4-hexenoyl-CoA => 3-Methylcrotonyl-CoA. 5-Methyl-3-oxo-4-hexenoyl-CoA + CoA <=> 3-Methylcrotonyl-CoA + Acetyl-CoA (R08095, EC 2.3.1.16). Catalysed by acetyl-CoA acyltransferase: FCL41_06890.
cis-2-Methyl-5-isopropylhexa-2,5-dienoyl-CoA => 3-Hydroxy-2,6-dimethyl-5-methylene-heptanoyl-CoA. cis-2-Methyl-5-isopropylhexa-2,5-dienoyl-CoA + H2O <=> 3-Hydroxy-2,6-dimethyl-5-methylene-heptanoyl-CoA (R06411, EC 4.2.1.17). Catalysed by enoyl-CoA hydratase: FCL41_11210, FCL41_11960.
trans-2-Methyl-5-isopropylhexa-2,5-dienoyl-CoA => 3-Hydroxy-2,6-dimethyl-5-methylene-heptanoyl-CoA. trans-2-Methyl-5-isopropylhexa-2,5-dienoyl-CoA + H2O <=> 3-Hydroxy-2,6-dimethyl-5-methylene-heptanoyl-CoA (R06412, EC 4.2.1.17). Catalysed by enoyl-CoA hydratase: FCL41_11210, FCL41_11960.

This pathway is Pinene, camphor and geraniol degradation - Nocardioides jishulii.
KEGG pathway noi00907
Class: Metabolism > Metabolism of terpenoids and polyketides
